Brevundimonas intermedia CCUG 45022
===================================

Carbohydrate-active enzymes of this genome, by CAZy family (locus or protein name [GenBank protein]).
Taxonomy ID: 74315
Lineage: cellular organisms; Bacteria; Pseudomonadati; Pseudomonadota; Alphaproteobacteria; Caulobacterales; Caulobacteraceae; Brevundimonas
Glycoside Hydrolases (GH) in 49 proteins; GlycosylTransferases (GT) in 34 proteins; Polysaccharide Lyases (PL) in 4 proteins; Carbohydrate Esterases (CE) in 6 proteins; Carbohydrate-Binding Modules (CBM) in 6 proteins

GH2 (3): ACETKC_10590 (GalA) [XGI85136.1]; ACETKC_09150 (GalA) [XGI84859.1]; ACETKC_09165 [XGI84862.1]
GH3 (8): ACETKC_08235 [XGI88011.1]; ACETKC_06045 [XGI87607.1]; ACETKC_02910 [XGI87016.1]; ACETKC_07160 [XGI87815.1]; ACETKC_04930 (NagZ) [XGI87393.1]; ACETKC_09170 [XGI84863.1]; ACETKC_03880 [XGI87203.1]; ACETKC_13085 [XGI88181.1]
GH5 (2): ACETKC_08215 [XGI88007.1]; ACETKC_08250 [XGI88014.1]
GH10 (1): ACETKC_03040 [XGI87041.1]
GH13 (2): ACETKC_03430 [XGI87117.1]; ACETKC_03425 [XGI87116.1]
GH15 (2): ACETKC_16145 [XGI86186.1]; ACETKC_03405 [XGI87113.1]
GH16 (1): ACETKC_14790 [XGI85938.1]
GH20 (1): ACETKC_09160 [XGI84861.1]
GH23 (4): ACETKC_09045 [XGI84840.1]; ACETKC_04470 [XGI87313.1]; ACETKC_07620 (fragment) [XGI88152.1]; ACETKC_10670 [XGI85150.1]
GH24 (1): ACETKC_06575 [XGI87705.1]
GH29 (2): ACETKC_07150 [XGI87813.1]; ACETKC_09185 [XGI84866.1]
GH30 (1): ACETKC_03870 [XGI87201.1]
GH31 (1): ACETKC_07135 [XGI87810.1]
GH35 (2): ACETKC_04690 [XGI87349.1]; ACETKC_07130 [XGI87809.1]
GH39 (1): ACETKC_02350 [XGI86911.1]
GH43+CBM91 (2): ACETKC_13275 [XGI85641.1]; ACETKC_07075 [XGI87798.1]
GH51 (1): ACETKC_08225 [XGI88009.1]
GH53 (1): ACETKC_10600 [XGI85138.1]
GH74 (1): ACETKC_07155 [XGI87814.1]
GH92 (1): ACETKC_09180 [XGI84865.1]
GH97 (2): ACETKC_07110 [XGI87805.1]; ACETKC_03415 [XGI87115.1]
GH102 (1): ACETKC_17150 [XGI86377.1]
GH103 (1): ACETKC_12890 [XGI85577.1]
GH105 (1): ACETKC_04720 [XGI87355.1]
GH125 (1): ACETKC_09175 [XGI84864.1]
GH144 (1): ACETKC_06175 [XGI87632.1]
GH171 (1): ACETKC_09565 [XGI84935.1]
GH176 (1): ACETKC_14480 [XGI85877.1]
GHnc (2): ACETKC_11675 [XGI85342.1]; ACETKC_03285 [XGI87089.1]
GT2 (8): ACETKC_06305 [XGI87658.1]; ACETKC_06300 [XGI87657.1]; ACETKC_12075 [XGI85421.1]; ACETKC_16480 [XGI86250.1]; ACETKC_09070 [XGI84844.1]; ACETKC_17335 [XGI86414.1]; ACETKC_17560 [XGI86455.1]; ACETKC_03720 (MdoH) [XGI87174.1]
GT2+GT2+GT4 (1): ACETKC_00090 [XGI86473.1]
GT4 (10): ACETKC_08885 [XGI84808.1]; ACETKC_14475 [XGI85876.1]; ACETKC_12055 [XGI85417.1]; ACETKC_00130 [XGI86481.1]; ACETKC_17555 [XGI86454.1]; ACETKC_12060 [XGI85418.1]; ACETKC_12065 [XGI85419.1]; ACETKC_16160 [XGI86189.1]; ACETKC_04115 [XGI87244.1]; ACETKC_16465 [XGI86247.1]
GT9 (2): ACETKC_02525 [XGI86942.1]; ACETKC_13775 [XGI85739.1]
GT14 (1): ACETKC_05825 [XGI87564.1]
GT19 (1): ACETKC_09720 (LpxB) [XGI84966.1]
GT20 (1): ACETKC_16140 [XGI86185.1]
GT26 (1): ACETKC_02820 [XGI86999.1]
GT28 (1): ACETKC_04005 (MurG) [XGI87224.1]
GT30 (1): ACETKC_05105 [XGI87427.1]
GT51 (3): ACETKC_17415 (MtgA) [XGI86429.1]; ACETKC_00385 [XGI86532.1]; ACETKC_09600 [XGI84942.1]
GT107+GT107 (1): ACETKC_04510 [XGI87320.1]
GT119 (2): ACETKC_07025 (RodA) [XGI87788.1]; ACETKC_04000 [XGI87223.1]
PL10 (2): ACETKC_07065 (PelA) [XGI87796.1]; ACETKC_02025 [XGI86848.1]
PL11 (1): ACETKC_04785 [XGI88131.1]
PL26 (1): ACETKC_04735 [XGI87358.1]
CE2 (1): ACETKC_08230 (fragment) [XGI88010.1]
CE9 (1): ACETKC_09135 (NagA) [XGI84856.1]
CE11 (1): ACETKC_13375 (LpxC) [XGI85661.1]
CE12 (1): ACETKC_04700 [XGI87351.1]
CE20 (2): ACETKC_07140 [XGI87811.1]; ACETKC_08220 [XGI88008.1]
CBM32 (1): ACETKC_06195 [XGI87636.1]
CBM50 (2): ACETKC_07565 [XGI87888.1]; ACETKC_07555 [XGI87886.1]
CBM85 (1): ACETKC_07145 [XGI87812.1]